A KEGG organism pathway
Organism: Paracoccus yeei (Prokaryotes > Bacteria > Alphaproteobacteria > Paracoccus)
Derived from the reference map by orthology, which does not show that the pathway is active here.

Genes
A6J80_12250: RNA pyrophosphohydrolase [K08311; EC 3.6.1.-]
A6J80_13730: ribonuclease E/G [K08300; EC 3.1.26.12]
A6J80_18105: phosphopyruvate hydratase [K01689; EC 4.2.1.11]
pnp (A6J80_10025): polyribonucleotide nucleotidyltransferase [K00962; EC 2.7.7.8]
A6J80_06030: ATP-dependent helicase [K11927; EC 5.6.2.7]
rnr (A6J80_04810): ribonuclease R [K12573; EC 3.1.13.1]
A6J80_00560: DEAD/DEAH box helicase [K05592; EC 5.6.2.7]
recQ (A6J80_09070): DNA helicase RecQ [K03654; EC 5.6.2.4]
rho (A6J80_09830): transcription termination factor Rho [K03628]
A6J80_15555: MBL fold hydrolase [K12574; EC 3.1.-.-]
A6J80_12055: molecular chaperone DnaK [K04043]
groL (A6J80_02695): chaperonin GroEL [K04077; EC 5.6.1.7]
A6J80_05105: RNA-binding protein Hfq [K03666]
A6J80_19040: RNA degradosome polyphosphate kinase [K00937; EC 2.7.4.1]
ppk2 (A6J80_04340): polyphosphate kinase 2 [K22468; EC 2.7.4.34]
ppk2 (A6J80_04635): polyphosphate kinase 2 [K22468; EC 2.7.4.34]
A6J80_11650: CCA tRNA nucleotidyltransferase [K00970; EC 2.7.7.19]

Name of this pathway: RNA degradation - Paracoccus yeei
KEGG pathway pye03018
Class: Genetic Information Processing > Folding, sorting and degradation
